Glycolysis in Gracilinema caldarium DSM 7334

Genome GCF_000219725.1 (Spirochaetota); 11 of 18 orthologous groups present.

- Hxk, Hexokinase (COG5026; EC 2.7.1.1): SPICA_RS05030 (WP_013968453.1, 452 aa)
  a D-hexose + ATP = a D-hexose 6-phosphate + ADP + H(+)
- Pgi, Glucose-6-phosphate isomerase (COG0166; EC 5.3.1.9): SPICA_RS05960 (WP_013968625.1, 527 aa)
  alpha-D-glucose 6-phosphate = beta-D-fructose 6-phosphate
- PfkA, 6-phosphofructokinase, ATP- or PPi-dependent (COG0205; EC 2.7.1.11;EC 2.7.1.90): SPICA_RS00895 (WP_013967663.1, 455 aa), SPICA_RS03330 (WP_013968126.1, 551 aa), SPICA_RS10490 (WP_013969482.1, 368 aa)
  beta-D-fructose 6-phosphate + ATP = beta-D-fructose 1,6-bisphosphate + ADP + H(+); beta-D-fructose 6-phosphate + diphosphate = beta-D-fructose 1,6-bisphosphate + phosphate + H(+)
- RbsK, 6-phosphofructokinase, ribokinase family (COG0524; EC 2.7.1.11): SPICA_RS00340 (WP_013967553.1, 303 aa), SPICA_RS00635 (WP_013967611.1, 397 aa), SPICA_RS03165 (WP_013968092.1, 345 aa), SPICA_RS04160 (WP_013968284.1, 290 aa), SPICA_RS07845 (WP_041396179.1, 591 aa), SPICA_RS11450 (WP_013969652.1, 323 aa), SPICA_RS12020 (WP_013969759.1, 342 aa), SPICA_RS13305 (WP_013970000.1, 370 aa)
  beta-D-fructose 6-phosphate + ATP = beta-D-fructose 1,6-bisphosphate + ADP + H(+)
- Fba, Fructose bisphosphate aldolase, class II (COG0191; EC 4.1.2.13): SPICA_RS08625 (WP_013969147.1, 332 aa)
  beta-D-fructose 1,6-bisphosphate = D-glyceraldehyde 3-phosphate + dihydroxyacetone phosphate
- TpiA, Triosephosphate isomerase (COG0149; EC 5.3.1.1): SPICA_RS09290 (WP_013969254.1, 249 aa)
  D-glyceraldehyde 3-phosphate = dihydroxyacetone phosphate
- GapA, Glyceraldehyde-3-phosphate dehydrogenase (COG0057; EC 1.2.1.12): SPICA_RS09300 (WP_013969256.1, 356 aa)
  D-glyceraldehyde 3-phosphate + phosphate + NAD(+) = (2R)-3-phospho-glyceroyl phosphate + NADH + H(+)
- Pgk, 3-phosphoglycerate kinase (COG0126; EC 2.7.2.3): SPICA_RS09295 (WP_013969255.1, 419 aa)
  (2R)-3-phosphoglycerate + ATP = (2R)-3-phospho-glyceroyl phosphate + ADP
- GpmI, Phosphoglycerate mutase, BPG-independent (COG0696; EC 5.4.2.12): SPICA_RS04380 (WP_013968327.1, 555 aa)
  (2R)-2-phosphoglycerate = (2R)-3-phosphoglycerate
- Eno, Enolase (COG0148; EC 4.2.1.11): SPICA_RS02785 (WP_013968021.1, 432 aa)
  (2R)-2-phosphoglycerate = phosphoenolpyruvate + H2O
- PykF, Pyruvate kinase (COG0469; EC 2.7.1.40): SPICA_RS03925 (WP_013968241.1, 599 aa)
  pyruvate + ATP = phosphoenolpyruvate + ADP + H(+)
Not found in this genome: Glk (COG0837), OxdD (COG2140), Pfk2 (COG4809), Fba1 (COG3588), FbaB (COG1830), GpmA (COG0588), ApgM (COG3635)
